OMERI02G22170 targets (part 2 of 2)
Oryza meridionalis, PlantRegMap

Method: promoter scan with the factor's binding motif, no further support

Genes with the motif in their promoter, continued:
OMERI05G07390, OMERI05G07600, OMERI05G07610, OMERI05G07780, OMERI05G07840, OMERI05G08090, OMERI05G08220, OMERI05G08280, OMERI05G08370, OMERI05G08680, OMERI05G08810, OMERI05G08920, OMERI05G09030, OMERI05G09150, OMERI05G09170, OMERI05G09200, OMERI05G09290, OMERI05G09340, OMERI05G09350, OMERI05G09390, OMERI05G09440, OMERI05G09530, OMERI05G09640, OMERI05G09700, OMERI05G09870,
OMERI05G09930, OMERI05G09990, OMERI05G10000, OMERI05G10020, OMERI05G10100, OMERI05G10420, OMERI05G10550, OMERI05G10580, OMERI05G10640, OMERI05G10650, OMERI05G10660, OMERI05G10770, OMERI05G10930, OMERI05G10940, OMERI05G11010, OMERI05G11060, OMERI05G11070, OMERI05G11120, OMERI05G11210, OMERI05G11220, OMERI05G11240, OMERI05G11250, OMERI05G11380, OMERI05G11480, OMERI05G11540,
OMERI05G11620, OMERI05G11810, OMERI05G11820, OMERI05G11840, OMERI05G11920, OMERI05G12070, OMERI05G12580, OMERI05G12710, OMERI05G12740, OMERI05G12770, OMERI05G12840, OMERI05G12850, OMERI05G12870, OMERI05G12880, OMERI05G12920, OMERI05G12980, OMERI05G13060, OMERI05G13320, OMERI05G13440, OMERI05G13510, OMERI05G13860, OMERI05G13900, OMERI05G14020, OMERI05G14040, OMERI05G14090,
OMERI05G14160, OMERI05G14500, OMERI05G14660, OMERI05G14710, OMERI05G14900, OMERI05G14930, OMERI05G15060, OMERI05G15070, OMERI05G15090, OMERI05G15130, OMERI05G15170, OMERI05G15190, OMERI05G15270, OMERI05G15330, OMERI05G15450, OMERI05G15720, OMERI05G15730, OMERI05G15840, OMERI05G15950, OMERI05G15960, OMERI05G16010, OMERI05G16050, OMERI05G16200, OMERI05G16240, OMERI05G16280,
OMERI05G16290, OMERI05G16400, OMERI05G16450, OMERI05G16490, OMERI05G16500, OMERI05G16700, OMERI05G16740, OMERI05G16750, OMERI05G16830, OMERI05G16950, OMERI05G17100, OMERI05G17310, OMERI05G17320, OMERI05G17340, OMERI05G17360, OMERI05G17500, OMERI05G17550, OMERI05G17610, OMERI05G17660, OMERI05G17740, OMERI05G17800, OMERI05G17900, OMERI05G18030, OMERI05G18120, OMERI05G18130,
OMERI05G18210, OMERI05G18220, OMERI05G18280, OMERI05G18470, OMERI05G18480, OMERI05G18530, OMERI05G18660, OMERI05G18900, OMERI05G18960, OMERI05G19030, OMERI05G19260, OMERI05G19320, OMERI05G19340, OMERI05G19390, OMERI05G19540, OMERI05G19650, OMERI05G19660, OMERI05G19690, OMERI05G19870, OMERI05G19940, OMERI05G20240, OMERI05G20270, OMERI05G20310, OMERI05G20440, OMERI05G20460,
OMERI05G20540, OMERI05G20660, OMERI05G20690, OMERI05G21110, OMERI05G21310, OMERI05G21320, OMERI05G21380, OMERI05G21390, OMERI05G21530, OMERI05G21680, OMERI05G21740, OMERI05G21790, OMERI05G22020, OMERI05G22100, OMERI05G22180, OMERI05G22200, OMERI05G22250, OMERI05G22360, OMERI05G22370, OMERI05G22420, OMERI05G22580, OMERI05G22590, OMERI05G22600, OMERI05G22680, OMERI05G22910,
OMERI05G23030, OMERI05G23040, OMERI05G23050, OMERI05G23210, OMERI05G23310, OMERI05G23370, OMERI05G23410, OMERI05G23430, OMERI05G23470, OMERI05G24010, OMERI05G24050, OMERI05G24110, OMERI06G00040, OMERI06G00260, OMERI06G00830, OMERI06G00850, OMERI06G00980, OMERI06G01000, OMERI06G01020, OMERI06G01140, OMERI06G01170, OMERI06G01300, OMERI06G01330, OMERI06G01360, OMERI06G01420,
OMERI06G01610, OMERI06G01630, OMERI06G01690, OMERI06G01700, OMERI06G01710, OMERI06G01930, OMERI06G01950, OMERI06G02140, OMERI06G02150, OMERI06G02160, OMERI06G02270, OMERI06G02470, OMERI06G02510, OMERI06G02570, OMERI06G02580, OMERI06G02590, OMERI06G02610, OMERI06G02750, OMERI06G02760, OMERI06G03140, OMERI06G03200, OMERI06G03240, OMERI06G03570, OMERI06G04080, OMERI06G04170,
OMERI06G04180, OMERI06G04200, OMERI06G04260, OMERI06G04360, OMERI06G04400, OMERI06G04490, OMERI06G04500, OMERI06G04590, OMERI06G04660, OMERI06G04750, OMERI06G04800, OMERI06G04810, OMERI06G05030, OMERI06G05120, OMERI06G05140, OMERI06G05150, OMERI06G05170, OMERI06G05180, OMERI06G05190, OMERI06G05360, OMERI06G05540, OMERI06G05600, OMERI06G05640, OMERI06G05770, OMERI06G05780,
OMERI06G05820, OMERI06G05940, OMERI06G05960, OMERI06G05970, OMERI06G06220, OMERI06G06240, OMERI06G06310, OMERI06G06560, OMERI06G06730, OMERI06G06900, OMERI06G07070, OMERI06G07130, OMERI06G07250, OMERI06G07300, OMERI06G07360, OMERI06G07430, OMERI06G07500, OMERI06G07510, OMERI06G07520, OMERI06G07710, OMERI06G07780, OMERI06G07950, OMERI06G07960, OMERI06G08090, OMERI06G08100,
OMERI06G08340, OMERI06G08400, OMERI06G08450, OMERI06G08460, OMERI06G08670, OMERI06G08680, OMERI06G08780, OMERI06G08880, OMERI06G09320, OMERI06G09370, OMERI06G09520, OMERI06G09570, OMERI06G09610, OMERI06G09670, OMERI06G09680, OMERI06G09720, OMERI06G09960, OMERI06G10080, OMERI06G10190, OMERI06G10220, OMERI06G10280, OMERI06G10310, OMERI06G10370, OMERI06G10460, OMERI06G10800,
OMERI06G10860, OMERI06G10870, OMERI06G10960, OMERI06G10970, OMERI06G10980, OMERI06G11010, OMERI06G11060, OMERI06G11140, OMERI06G11160, OMERI06G11190, OMERI06G11230, OMERI06G11260, OMERI06G11280, OMERI06G11330, OMERI06G11360, OMERI06G11430, OMERI06G11730, OMERI06G11860, OMERI06G11890, OMERI06G11940, OMERI06G11950, OMERI06G12050, OMERI06G12060, OMERI06G12260, OMERI06G12370,
OMERI06G12410, OMERI06G12520, OMERI06G12530, OMERI06G12570, OMERI06G12700, OMERI06G12750, OMERI06G12810, OMERI06G12840, OMERI06G12870, OMERI06G12980, OMERI06G13750, OMERI06G13910, OMERI06G13980, OMERI06G14050, OMERI06G14060, OMERI06G14260, OMERI06G14480, OMERI06G14490, OMERI06G14690, OMERI06G14710, OMERI06G14760, OMERI06G14820, OMERI06G14910, OMERI06G15010, OMERI06G15060,
OMERI06G15070, OMERI06G15080, OMERI06G15120, OMERI06G15130, OMERI06G15160, OMERI06G15280, OMERI06G15290, OMERI06G15360, OMERI06G15460, OMERI06G15490, OMERI06G15590, OMERI06G15630, OMERI06G15710, OMERI06G15980, OMERI06G16100, OMERI06G16290, OMERI06G16370, OMERI06G16550, OMERI06G16640, OMERI06G16740, OMERI06G16920, OMERI06G16930, OMERI06G16960, OMERI06G16980, OMERI06G17080,
OMERI06G17130, OMERI06G17220, OMERI06G17230, OMERI06G17250, OMERI06G17290, OMERI06G17320, OMERI06G17330, OMERI06G17380, OMERI06G17560, OMERI06G17840, OMERI06G17900, OMERI06G17920, OMERI06G17990, OMERI06G18040, OMERI06G18080, OMERI06G18110, OMERI06G18140, OMERI06G18160, OMERI06G18200, OMERI06G18260, OMERI06G18290, OMERI06G18360, OMERI06G18470, OMERI06G18480, OMERI06G18600,
OMERI06G18620, OMERI06G18670, OMERI06G18730, OMERI06G18760, OMERI06G18910, OMERI06G18960, OMERI06G19260, OMERI06G19280, OMERI06G19340, OMERI06G19360, OMERI06G19370, OMERI06G19390, OMERI06G19680, OMERI06G19730, OMERI06G19740, OMERI06G19750, OMERI06G19780, OMERI06G20040, OMERI06G20270, OMERI06G20340, OMERI06G20360, OMERI06G20420, OMERI06G20530, OMERI06G20560, OMERI06G20570,
OMERI06G20700, OMERI06G20760, OMERI06G20820, OMERI06G20840, OMERI06G20900, OMERI06G20950, OMERI06G20970, OMERI06G21100, OMERI06G21210, OMERI06G21300, OMERI06G21310, OMERI06G21350, OMERI06G21490, OMERI06G21590, OMERI06G21630, OMERI06G21700, OMERI06G21830, OMERI06G21850, OMERI06G21900, OMERI06G21940, OMERI06G21950, OMERI06G22010, OMERI06G22030, OMERI06G22070, OMERI06G22100,
OMERI06G22120, OMERI06G22160, OMERI06G22240, OMERI06G22330, OMERI06G22340, OMERI06G22500, OMERI06G22560, OMERI06G22590, OMERI06G22600, OMERI06G22730, OMERI06G22740, OMERI06G22790, OMERI06G23500, OMERI06G23510, OMERI06G23700, OMERI06G23760, OMERI06G23920, OMERI06G24020, OMERI06G24170, OMERI06G24340, OMERI06G24350, OMERI06G24360, OMERI06G24450, OMERI06G24700, OMERI06G24720,
OMERI06G24770, OMERI06G24860, OMERI06G24900, OMERI06G24950, OMERI06G24980, OMERI06G25020, OMERI06G25090, OMERI06G25150, OMERI06G25170, OMERI06G25410, OMERI06G25540, OMERI06G25600, OMERI06G25620, OMERI06G25740, OMERI06G25800, OMERI06G25920, OMERI06G25950, OMERI06G25960, OMERI06G26220, OMERI06G26240, OMERI06G26280, OMERI06G26310, OMERI06G26320, OMERI06G26340, OMERI06G26360,
OMERI06G26610, OMERI06G26880, OMERI06G27160, OMERI06G27310, OMERI06G27430, OMERI06G27450, OMERI06G27570, OMERI06G27580, OMERI06G27740, OMERI06G27800, OMERI06G27870, OMERI06G28020, OMERI06G28180, OMERI06G28240, OMERI07G00070, OMERI07G00130, OMERI07G00370, OMERI07G00430, OMERI07G00690, OMERI07G00740, OMERI07G00770, OMERI07G00780, OMERI07G00830, OMERI07G00840, OMERI07G00920,
OMERI07G00960, OMERI07G01010, OMERI07G01030, OMERI07G01050, OMERI07G01060, OMERI07G01070, OMERI07G01120, OMERI07G01130, OMERI07G01310, OMERI07G01360, OMERI07G01370, OMERI07G01390, OMERI07G01420, OMERI07G01430, OMERI07G01450, OMERI07G01460, OMERI07G01480, OMERI07G01540, OMERI07G01550, OMERI07G01680, OMERI07G01920, OMERI07G02230, OMERI07G02280, OMERI07G02310, OMERI07G02510,
OMERI07G02520, OMERI07G02630, OMERI07G02650, OMERI07G02670, OMERI07G02710, OMERI07G02730, OMERI07G02870, OMERI07G03060, OMERI07G03110, OMERI07G03340, OMERI07G03520, OMERI07G03530, OMERI07G03570, OMERI07G03630, OMERI07G03780, OMERI07G03790, OMERI07G03830, OMERI07G03920, OMERI07G03990, OMERI07G04000, OMERI07G04040, OMERI07G04070, OMERI07G04130, OMERI07G04190, OMERI07G04250,
OMERI07G04270, OMERI07G04350, OMERI07G04390, OMERI07G04490, OMERI07G04510, OMERI07G04530, OMERI07G04860, OMERI07G04890, OMERI07G05080, OMERI07G05180, OMERI07G05220, OMERI07G05360, OMERI07G05410, OMERI07G05420, OMERI07G05470, OMERI07G05480, OMERI07G05530, OMERI07G05650, OMERI07G05710, OMERI07G05860, OMERI07G05890, OMERI07G05920, OMERI07G06010, OMERI07G06070, OMERI07G06100,
OMERI07G06200, OMERI07G06210, OMERI07G06290, OMERI07G06390, OMERI07G06440, OMERI07G06450, OMERI07G06670, OMERI07G06680, OMERI07G06690, OMERI07G06780, OMERI07G06830, OMERI07G06870, OMERI07G06940, OMERI07G06970, OMERI07G07060, OMERI07G07090, OMERI07G07120, OMERI07G07250, OMERI07G07280, OMERI07G07340, OMERI07G07420, OMERI07G07600, OMERI07G07650, OMERI07G07800, OMERI07G07850,
OMERI07G07990, OMERI07G08090, OMERI07G08110, OMERI07G08250, OMERI07G08270, OMERI07G08320, OMERI07G08410, OMERI07G08530, OMERI07G08590, OMERI07G08610, OMERI07G08620, OMERI07G08950, OMERI07G08980, OMERI07G08990, OMERI07G09010, OMERI07G09190, OMERI07G09230, OMERI07G09300, OMERI07G09410, OMERI07G09460, OMERI07G09530, OMERI07G09600, OMERI07G09610, OMERI07G09620, OMERI07G09630,
OMERI07G09700, OMERI07G09770, OMERI07G09820, OMERI07G09880, OMERI07G09920, OMERI07G09980, OMERI07G10150, OMERI07G10160, OMERI07G10180, OMERI07G10270, OMERI07G10320, OMERI07G10400, OMERI07G10520, OMERI07G10640, OMERI07G10650, OMERI07G10660, OMERI07G10690, OMERI07G10750, OMERI07G10760, OMERI07G10850, OMERI07G10870, OMERI07G10880, OMERI07G11110, OMERI07G11130, OMERI07G11180,
OMERI07G11260, OMERI07G11280, OMERI07G11330, OMERI07G11350, OMERI07G11440, OMERI07G11500, OMERI07G11510, OMERI07G11560, OMERI07G11580, OMERI07G11590, OMERI07G11600, OMERI07G11620, OMERI07G11840, OMERI07G11850, OMERI07G11980, OMERI07G11990, OMERI07G12060, OMERI07G12070, OMERI07G12080, OMERI07G12520, OMERI07G12600, OMERI07G12770, OMERI07G12780, OMERI07G12850, OMERI07G12890,
OMERI07G13090, OMERI07G13120, OMERI07G13180, OMERI07G13200, OMERI07G13310, OMERI07G13540, OMERI07G13840, OMERI07G13850, OMERI07G14010, OMERI07G14320, OMERI07G14760, OMERI07G14770, OMERI07G14780, OMERI07G14860, OMERI07G15070, OMERI07G15100, OMERI07G15110, OMERI07G15180, OMERI07G15210, OMERI07G15240, OMERI07G15270, OMERI07G15310, OMERI07G15430, OMERI07G15700, OMERI07G15740,
OMERI07G15750, OMERI07G15760, OMERI07G16080, OMERI07G16150, OMERI07G16190, OMERI07G16390, OMERI07G16510, OMERI07G16540, OMERI07G16590, OMERI07G16660, OMERI07G17000, OMERI07G17040, OMERI07G17090, OMERI07G17150, OMERI07G17230, OMERI07G17240, OMERI07G17250, OMERI07G17340, OMERI07G17410, OMERI07G17440, OMERI07G17480, OMERI07G17530, OMERI07G17580, OMERI07G17660, OMERI07G17830,
OMERI07G17950, OMERI07G18020, OMERI07G18080, OMERI07G18090, OMERI07G18170, OMERI07G18280, OMERI07G18380, OMERI07G18500, OMERI07G18600, OMERI07G18660, OMERI07G18670, OMERI07G18730, OMERI07G18890, OMERI07G18900, OMERI07G18960, OMERI07G19080, OMERI07G19140, OMERI07G19180, OMERI07G19190, OMERI07G19250, OMERI07G19300, OMERI07G19370, OMERI07G19410, OMERI07G19490, OMERI07G19550,
OMERI07G19580, OMERI07G19650, OMERI07G19660, OMERI07G19840, OMERI07G19910, OMERI07G19920, OMERI07G19940, OMERI07G19950, OMERI07G19960, OMERI07G20040, OMERI07G20170, OMERI07G20270, OMERI07G20310, OMERI07G20400, OMERI07G20410, OMERI07G20460, OMERI07G20470, OMERI07G20580, OMERI07G20720, OMERI07G20780, OMERI07G20800, OMERI07G20830, OMERI07G20940, OMERI07G21300, OMERI07G21310,
OMERI07G21460, OMERI07G21580, OMERI07G21650, OMERI07G21720, OMERI07G21750, OMERI07G21840, OMERI07G21890, OMERI07G22130, OMERI07G22270, OMERI07G22310, OMERI07G22410, OMERI07G22460, OMERI07G22530, OMERI07G22540, OMERI07G22700, OMERI07G22720, OMERI07G22770, OMERI07G22780, OMERI07G22820, OMERI07G22860, OMERI07G23080, OMERI07G23140, OMERI07G23490, OMERI07G23860, OMERI08G00050,
OMERI08G00160, OMERI08G00210, OMERI08G00260, OMERI08G00300, OMERI08G00530, OMERI08G00610, OMERI08G00640, OMERI08G01250, OMERI08G01260, OMERI08G01270, OMERI08G01320, OMERI08G01350, OMERI08G01410, OMERI08G01510, OMERI08G01520, OMERI08G01550, OMERI08G01680, OMERI08G01830, OMERI08G01840, OMERI08G01850, OMERI08G02090, OMERI08G02290, OMERI08G02390, OMERI08G02710, OMERI08G02740,
OMERI08G02760, OMERI08G02770, OMERI08G02840, OMERI08G03520, OMERI08G03610, OMERI08G03670, OMERI08G03730, OMERI08G03960, OMERI08G03980, OMERI08G04090, OMERI08G04190, OMERI08G04290, OMERI08G04440, OMERI08G04480, OMERI08G04530, OMERI08G04790, OMERI08G04950, OMERI08G05060, OMERI08G05180, OMERI08G05240, OMERI08G05270, OMERI08G05280, OMERI08G05340, OMERI08G05350, OMERI08G05490,
OMERI08G05540, OMERI08G05580, OMERI08G05810, OMERI08G05860, OMERI08G05880, OMERI08G05950, OMERI08G06000, OMERI08G06430, OMERI08G06440, OMERI08G06490, OMERI08G06620, OMERI08G06940, OMERI08G07010, OMERI08G07020, OMERI08G07100, OMERI08G07140, OMERI08G07200, OMERI08G07300, OMERI08G07320, OMERI08G07410, OMERI08G07460, OMERI08G07480, OMERI08G07580, OMERI08G07630, OMERI08G07650,
OMERI08G07800, OMERI08G07830, OMERI08G08070, OMERI08G08110, OMERI08G08150, OMERI08G08170, OMERI08G08230, OMERI08G08260, OMERI08G08530, OMERI08G08710, OMERI08G08860, OMERI08G08920, OMERI08G08980, OMERI08G09030, OMERI08G09040, OMERI08G09120, OMERI08G09190, OMERI08G09640, OMERI08G09650, OMERI08G09670, OMERI08G09700, OMERI08G09710, OMERI08G09790, OMERI08G10130, OMERI08G10180,
OMERI08G10200, OMERI08G10210, OMERI08G10290, OMERI08G10340, OMERI08G10390, OMERI08G10500, OMERI08G10600, OMERI08G10800, OMERI08G10810, OMERI08G10890, OMERI08G10940, OMERI08G11190, OMERI08G11200, OMERI08G11240, OMERI08G11380, OMERI08G11490, OMERI08G11600, OMERI08G11620, OMERI08G11630, OMERI08G11660, OMERI08G11680, OMERI08G11690, OMERI08G11700, OMERI08G11730, OMERI08G11820,
OMERI08G11840, OMERI08G11870, OMERI08G11880, OMERI08G12180, OMERI08G12210, OMERI08G12220, OMERI08G12230, OMERI08G12240, OMERI08G12270, OMERI08G12360, OMERI08G12450, OMERI08G12540, OMERI08G12560, OMERI08G12670, OMERI08G12680, OMERI08G12850, OMERI08G13010, OMERI08G13020, OMERI08G13030, OMERI08G13050, OMERI08G13170, OMERI08G13300, OMERI08G13390, OMERI08G13400, OMERI08G13410,
OMERI08G13480, OMERI08G13610, OMERI08G13670, OMERI08G13800, OMERI08G14070, OMERI08G14090, OMERI08G14140, OMERI08G14150, OMERI08G14560, OMERI08G14630, OMERI08G14650, OMERI08G14660, OMERI08G14720, OMERI08G15120, OMERI08G15150, OMERI08G15230, OMERI08G15300, OMERI08G15530, OMERI08G15540, OMERI08G15660, OMERI08G15690, OMERI08G15700, OMERI08G15730, OMERI08G15750, OMERI08G15810,
OMERI08G15850, OMERI08G15890, OMERI08G16010, OMERI08G16020, OMERI08G16030, OMERI08G16160, OMERI08G16470, OMERI08G16880, OMERI08G16980, OMERI08G17030, OMERI08G17090, OMERI08G17210, OMERI08G17290, OMERI08G17310, OMERI08G17700, OMERI08G17790, OMERI08G17800, OMERI08G17820, OMERI08G18110, OMERI08G18120, OMERI08G18180, OMERI08G18200, OMERI08G18240, OMERI08G18350, OMERI08G18480,
OMERI08G18490, OMERI08G18510, OMERI08G18590, OMERI08G18840, OMERI08G18920, OMERI08G18930, OMERI09G00040, OMERI09G00050, OMERI09G00060, OMERI09G00180, OMERI09G00230, OMERI09G00410, OMERI09G00500, OMERI09G00510, OMERI09G00530, OMERI09G00690, OMERI09G00730, OMERI09G00740, OMERI09G00770, OMERI09G00820, OMERI09G00890, OMERI09G00910, OMERI09G00920, OMERI09G01060, OMERI09G01160,
OMERI09G01220, OMERI09G01310, OMERI09G01330, OMERI09G01420, OMERI09G01550, OMERI09G01650, OMERI09G01790, OMERI09G01810, OMERI09G01890, OMERI09G01940, OMERI09G01980, OMERI09G02310, OMERI09G02320, OMERI09G02400, OMERI09G02470, OMERI09G02500, OMERI09G02570, OMERI09G02580, OMERI09G02710, OMERI09G02750, OMERI09G02870, OMERI09G03050, OMERI09G03160, OMERI09G03210, OMERI09G03240,
OMERI09G03320, OMERI09G03480, OMERI09G03520, OMERI09G03570, OMERI09G03730, OMERI09G03750, OMERI09G03940, OMERI09G03960, OMERI09G03970, OMERI09G04000, OMERI09G04060, OMERI09G04110, OMERI09G04120, OMERI09G04130, OMERI09G04250, OMERI09G04270, OMERI09G04300, OMERI09G04430, OMERI09G04440, OMERI09G04460, OMERI09G04480, OMERI09G04580, OMERI09G04790, OMERI09G04850, OMERI09G04970,
OMERI09G05050, OMERI09G05170, OMERI09G05270, OMERI09G05810, OMERI09G05880, OMERI09G05900, OMERI09G05950, OMERI09G05970, OMERI09G06000, OMERI09G06070, OMERI09G06200, OMERI09G06210, OMERI09G06220, OMERI09G06300, OMERI09G06370, OMERI09G06450, OMERI09G06460, OMERI09G06510, OMERI09G06680, OMERI09G06740, OMERI09G06760, OMERI09G06820, OMERI09G06840, OMERI09G06990, OMERI09G07130,
OMERI09G07190, OMERI09G07260, OMERI09G07270, OMERI09G07310, OMERI09G07380, OMERI09G07390, OMERI09G07460, OMERI09G07580, OMERI09G07590, OMERI09G07800, OMERI09G07930, OMERI09G07940, OMERI09G07970, OMERI09G08050, OMERI09G08100, OMERI09G08110, OMERI09G08290, OMERI09G08350, OMERI09G08550, OMERI09G08860, OMERI09G08940, OMERI09G08950, OMERI09G08990, OMERI09G09000, OMERI09G09010,
OMERI09G09030, OMERI09G09210, OMERI09G09450, OMERI09G09560, OMERI09G09590, OMERI09G09610, OMERI09G09620, OMERI09G09680, OMERI09G10030, OMERI09G10040, OMERI09G10070, OMERI09G10110, OMERI09G10180, OMERI09G10190, OMERI09G10200, OMERI09G10320, OMERI09G10440, OMERI09G10450, OMERI09G10620, OMERI09G10710, OMERI09G10730, OMERI09G10770, OMERI09G10780, OMERI09G10790, OMERI09G10890,
OMERI09G10910, OMERI09G10990, OMERI09G11070, OMERI09G11080, OMERI09G11310, OMERI09G11320, OMERI09G11400, OMERI09G11460, OMERI09G11580, OMERI09G11680, OMERI09G11870, OMERI09G11900, OMERI09G11940, OMERI09G11950, OMERI09G12120, OMERI09G12130, OMERI09G12390, OMERI09G12410, OMERI09G12420, OMERI09G12430, OMERI09G12580, OMERI09G12590, OMERI09G12640, OMERI09G12720, OMERI09G12770,
OMERI09G12870, OMERI09G12930, OMERI09G12960, OMERI09G13180, OMERI09G13460, OMERI09G13530, OMERI09G13580, OMERI09G14020, OMERI09G14120, OMERI09G14130, OMERI09G14180, OMERI09G14200, OMERI09G14230, OMERI09G14250, OMERI09G14270, OMERI09G14370, OMERI09G14420, OMERI09G14470, OMERI09G14490, OMERI09G14730, OMERI09G14840, OMERI10G00020, OMERI10G00080, OMERI10G00200, OMERI10G00210,
OMERI10G00720, OMERI10G00820, OMERI10G00850, OMERI10G00890, OMERI10G00950, OMERI10G00980, OMERI10G01100, OMERI10G01430, OMERI10G01510, OMERI10G01700, OMERI10G01730, OMERI10G01860, OMERI10G01870, OMERI10G01900, OMERI10G02020, OMERI10G02110, OMERI10G02120, OMERI10G02170, OMERI10G02240, OMERI10G02250, OMERI10G02260, OMERI10G02330, OMERI10G02340, OMERI10G02460, OMERI10G02500,
OMERI10G02740, OMERI10G02750, OMERI10G02880, OMERI10G02910, OMERI10G02930, OMERI10G03040, OMERI10G03080, OMERI10G03090, OMERI10G03100, OMERI10G03180, OMERI10G03270, OMERI10G03330, OMERI10G03340, OMERI10G03630, OMERI10G03940, OMERI10G04050, OMERI10G04060, OMERI10G04320, OMERI10G04370, OMERI10G04480, OMERI10G04540, OMERI10G04800, OMERI10G04810, OMERI10G04920, OMERI10G05330,
OMERI10G05370, OMERI10G05520, OMERI10G05540, OMERI10G05580, OMERI10G05720, OMERI10G05940, OMERI10G05960, OMERI10G06090, OMERI10G06260, OMERI10G06280, OMERI10G06380, OMERI10G06460, OMERI10G06480, OMERI10G06530, OMERI10G06670, OMERI10G06970, OMERI10G06990, OMERI10G07000, OMERI10G07010, OMERI10G07030, OMERI10G07040, OMERI10G07050, OMERI10G07120, OMERI10G07150, OMERI10G07370,
OMERI10G07570, OMERI10G07630, OMERI10G07690, OMERI10G07700, OMERI10G07900, OMERI10G07920, OMERI10G08060, OMERI10G08070, OMERI10G08230, OMERI10G08260, OMERI10G08270, OMERI10G08320, OMERI10G08330, OMERI10G08560, OMERI10G08690, OMERI10G08870, OMERI10G08950, OMERI10G09130, OMERI10G09190, OMERI10G09360, OMERI10G09400, OMERI10G09580, OMERI10G09630, OMERI10G09820, OMERI10G10010,
OMERI10G10130, OMERI10G10240, OMERI10G10260, OMERI10G10280, OMERI10G10290, OMERI10G10400, OMERI10G10410, OMERI10G10530, OMERI10G10580, OMERI10G10620, OMERI10G10770, OMERI10G10820, OMERI10G10840, OMERI10G10890, OMERI10G10940, OMERI10G10960, OMERI10G11030, OMERI10G11040, OMERI10G11090, OMERI10G11200, OMERI10G11210, OMERI10G11220, OMERI10G11250, OMERI10G11460, OMERI10G11590,
OMERI10G11690, OMERI10G11700, OMERI10G11770, OMERI10G11820, OMERI10G11900, OMERI10G11970, OMERI10G12000, OMERI10G12080, OMERI10G12090, OMERI10G12250, OMERI10G12490, OMERI10G12530, OMERI10G12550, OMERI10G12740, OMERI10G12790, OMERI10G13040, OMERI10G13070, OMERI10G13100, OMERI10G13300, OMERI10G13390, OMERI10G13560, OMERI10G13940, OMERI10G13990, OMERI10G14010, OMERI10G14040,
OMERI10G14060, OMERI10G14210, OMERI10G14290, OMERI10G14330, OMERI10G14370, OMERI10G14410, OMERI10G14440, OMERI10G14510, OMERI10G14720, OMERI10G14790, OMERI10G14910, OMERI10G15000, OMERI10G15060, OMERI10G15080, OMERI11G00060, OMERI11G00070, OMERI11G00130, OMERI11G00290, OMERI11G00300, OMERI11G00330, OMERI11G00730, OMERI11G00750, OMERI11G00780, OMERI11G00790, OMERI11G00800,
OMERI11G00910, OMERI11G01030, OMERI11G01050, OMERI11G01060, OMERI11G01440, OMERI11G01600, OMERI11G01640, OMERI11G01670, OMERI11G01710, OMERI11G01720, OMERI11G01880, OMERI11G02140, OMERI11G02220, OMERI11G02340, OMERI11G02350, OMERI11G02570, OMERI11G02580, OMERI11G02640, OMERI11G02650, OMERI11G02710, OMERI11G02720, OMERI11G02730, OMERI11G02820, OMERI11G02930, OMERI11G02950,
OMERI11G03020, OMERI11G03030, OMERI11G03070, OMERI11G03150, OMERI11G03190, OMERI11G03220, OMERI11G03240, OMERI11G03270, OMERI11G03460, OMERI11G03480, OMERI11G03520, OMERI11G03730, OMERI11G03770, OMERI11G03800, OMERI11G03820, OMERI11G04120, OMERI11G04260, OMERI11G04490, OMERI11G04560, OMERI11G04570, OMERI11G04580, OMERI11G04730, OMERI11G04790, OMERI11G04900, OMERI11G05010,
OMERI11G05070, OMERI11G05090, OMERI11G05140, OMERI11G05320, OMERI11G05380, OMERI11G05390, OMERI11G05400, OMERI11G05440, OMERI11G05630, OMERI11G05650, OMERI11G05660, OMERI11G05670, OMERI11G05800, OMERI11G05970, OMERI11G05980, OMERI11G05990, OMERI11G06000, OMERI11G06100, OMERI11G06110, OMERI11G06550, OMERI11G06560, OMERI11G06740, OMERI11G06950, OMERI11G07050, OMERI11G07140,
OMERI11G07320, OMERI11G07420, OMERI11G07430, OMERI11G07440, OMERI11G07620, OMERI11G07740, OMERI11G07890, OMERI11G07920, OMERI11G07930, OMERI11G07950, OMERI11G07970, OMERI11G08050, OMERI11G08060, OMERI11G08070, OMERI11G08220, OMERI11G08280, OMERI11G08440, OMERI11G08500, OMERI11G08700, OMERI11G08750, OMERI11G08810, OMERI11G08880, OMERI11G08900, OMERI11G09040, OMERI11G09090,
OMERI11G09330, OMERI11G09410, OMERI11G09440, OMERI11G09670, OMERI11G09850, OMERI11G09890, OMERI11G09900, OMERI11G09910, OMERI11G09940, OMERI11G10090, OMERI11G10240, OMERI11G10400, OMERI11G10410, OMERI11G10430, OMERI11G10470, OMERI11G10560, OMERI11G10580, OMERI11G10600, OMERI11G10640, OMERI11G10710, OMERI11G10780, OMERI11G10870, OMERI11G11040, OMERI11G11160, OMERI11G11200,
OMERI11G11430, OMERI11G11520, OMERI11G11550, OMERI11G11660, OMERI11G11670, OMERI11G11870, OMERI11G12100, OMERI11G12150, OMERI11G12160, OMERI11G12170, OMERI11G12190, OMERI11G12200, OMERI11G12250, OMERI11G12380, OMERI11G12750, OMERI11G12870, OMERI11G12910, OMERI11G13210, OMERI11G13260, OMERI11G13410, OMERI11G13490, OMERI11G13630, OMERI11G13640, OMERI11G13790, OMERI11G13870,
OMERI11G13950, OMERI11G13960, OMERI11G14090, OMERI11G14240, OMERI11G14280, OMERI11G14290, OMERI11G14360, OMERI11G14440, OMERI11G14480, OMERI11G14490, OMERI11G14530, OMERI11G14540, OMERI11G14600, OMERI11G14780, OMERI11G14820, OMERI11G14830, OMERI11G15190, OMERI11G15260, OMERI11G15280, OMERI11G15290, OMERI11G15450, OMERI11G15530, OMERI11G15580, OMERI11G15700, OMERI11G15750,
OMERI11G15910, OMERI11G15960, OMERI11G16050, OMERI11G16270, OMERI11G16350, OMERI11G16360, OMERI11G16380, OMERI11G16530, OMERI11G16680, OMERI11G16790, OMERI11G17000, OMERI11G17010, OMERI11G17140, OMERI11G17230, OMERI11G17300, OMERI11G17320, OMERI11G17420, OMERI11G17600, OMERI11G17750, OMERI11G17970, OMERI11G18090, OMERI11G18600, OMERI11G18710, OMERI11G18870, OMERI11G18890,
OMERI11G18940, OMERI11G19110, OMERI11G19300, OMERI11G19330, OMERI11G19390, OMERI12G00190, OMERI12G00200, OMERI12G00220, OMERI12G00370, OMERI12G00540, OMERI12G00570, OMERI12G00590, OMERI12G00610, OMERI12G00630, OMERI12G00690, OMERI12G00990, OMERI12G01000, OMERI12G01110, OMERI12G01330, OMERI12G01420, OMERI12G01470, OMERI12G01650, OMERI12G01700, OMERI12G01760, OMERI12G01830,
OMERI12G01950, OMERI12G02300, OMERI12G02500, OMERI12G02590, OMERI12G02620, OMERI12G02630, OMERI12G02680, OMERI12G02690, OMERI12G02700, OMERI12G02810, OMERI12G02920, OMERI12G02940, OMERI12G03000, OMERI12G03040, OMERI12G03300, OMERI12G03310, OMERI12G03340, OMERI12G03430, OMERI12G03530, OMERI12G03690, OMERI12G04000, OMERI12G04130, OMERI12G04170, OMERI12G04250, OMERI12G04360,
OMERI12G04460, OMERI12G04470, OMERI12G04480, OMERI12G04540, OMERI12G04720, OMERI12G04800, OMERI12G04830, OMERI12G04990, OMERI12G05000, OMERI12G05100, OMERI12G05120, OMERI12G05130, OMERI12G05160, OMERI12G05300, OMERI12G05490, OMERI12G05510, OMERI12G05660, OMERI12G05680, OMERI12G05790, OMERI12G05800, OMERI12G05810, OMERI12G05830, OMERI12G05860, OMERI12G05910, OMERI12G05950,
OMERI12G06000, OMERI12G06210, OMERI12G06290, OMERI12G06320, OMERI12G06380, OMERI12G06390, OMERI12G06550, OMERI12G06590, OMERI12G06620, OMERI12G06680, OMERI12G06830, OMERI12G06870, OMERI12G06940, OMERI12G07150, OMERI12G07280, OMERI12G07400, OMERI12G07780, OMERI12G07960, OMERI12G08190, OMERI12G08200, OMERI12G08230, OMERI12G08280, OMERI12G08310, OMERI12G08360, OMERI12G08380,
OMERI12G08400, OMERI12G08450, OMERI12G08470, OMERI12G08530, OMERI12G08880, OMERI12G08890, OMERI12G08920, OMERI12G08940, OMERI12G09090, OMERI12G09200, OMERI12G09250, OMERI12G09370, OMERI12G09380, OMERI12G09490, OMERI12G09510, OMERI12G09620, OMERI12G09750, OMERI12G10060, OMERI12G10080, OMERI12G10140, OMERI12G10160, OMERI12G10270, OMERI12G10300, OMERI12G10330, OMERI12G10370,
OMERI12G10380, OMERI12G10450, OMERI12G10680, OMERI12G10740, OMERI12G10870, OMERI12G10920, OMERI12G11040, OMERI12G11070, OMERI12G11150, OMERI12G11170, OMERI12G11420, OMERI12G11500, OMERI12G11530, OMERI12G11660, OMERI12G11670, OMERI12G11840, OMERI12G12040, OMERI12G12180, OMERI12G12250, OMERI12G12420, OMERI12G12570, OMERI12G12620, OMERI12G12660, OMERI12G12680, OMERI12G12690,
OMERI12G12710, OMERI12G12750, OMERI12G12800, OMERI12G12930, OMERI12G13010, OMERI12G13190, OMERI12G13260, OMERI12G13280, OMERI12G13310, OMERI12G13360, OMERI12G13370, OMERI12G13410, OMERI12G13450, OMERI12G13510, OMERI12G13560, OMERI12G13630, OMERI12G13770, OMERI12G13800, OMERI12G13860, OMERI12G13900, OMERI12G13930, OMERI12G13960, OMERI12G13990, OMERI12G14020, OMERI12G14320,
OMERI12G14460, OMERI12G14530, OMERI12G14540, OMERI12G14620, OMERI12G14640, OMERI12G14650, OMERI12G14730, OMERI12G14750, OMERI12G14820, OMERI12G14970, OMERI12G15120, PFK, PURA, TRNA_100, TRNA_156, TRNA_182, TRNA_184, TRNA_243, TRNA_315, TRNA_340, TRNA_342, TRNA_351, TRNA_352, TRNA_366, TRNA_382,
TRNA_388, TRNA_393, TRNA_415, TRNA_417, TRNA_427, TRNA_466, TRNA_525, TRNA_539, TRNA_86, TRNA_96
